# Protein translocation > nucleus > nucleocytoplasmic transport > nuclear pore complex (NPC) > nuclear basket > nucleoporin (NUP50)

Organism: Petunia axillaris
Source: MapMan bin assignment (PLAZA 5.0)

Genes assigned to this bin (1):
- Peaxi162Scf00015g10039

Identifier: 23.5.1.1.5.1
Parent bin: Protein translocation > nucleus > nucleocytoplasmic transport > nuclear pore complex (NPC) > nuclear basket
